One subsystem of AGORA2 Treponema denticola H 22, a genome-scale metabolic model of Treponema denticola H 22, version 2.01: 7 reactions and 4 genes.

1. Amylomaltase (maltotriose), EC 2.4.1.25
   Maltose + maltotriose -> D-glucose + Maltotetraose  (cytosol)
   Genes: HMPREF9726_RS05485

2. Amylomaltase (maltotetraose), EC 2.4.1.25
   Maltose + Maltotetraose -> D-glucose + maltopentaose  (cytosol)
   Genes: HMPREF9726_RS05485

3. Amylomaltase (maltopentaose), EC 2.4.1.25
   Maltose + maltopentaose -> D-glucose + Maltohexaose  (cytosol)
   Genes: HMPREF9726_RS05485

4. Amylomaltase (maltohexaose), EC 2.4.1.25
   Maltose + Maltohexaose -> D-glucose + maltoheptaose  (cytosol)
   Genes: HMPREF9726_RS05485

5. glycogen synthase (ADPGlc), EC 2.4.1.21
   ADP alpha-D-glucoside(2-) -> ADP + Glycogen + proton  (cytosol)
   Genes: HMPREF9726_RS01885

6. glycogen phosphorylase
   Glycogen + hydrogenphosphate -> D-Glucose 1-phosphate  (cytosol)
   Genes: HMPREF9726_RS05610

7. Alpha, Alpha-Trehalase, EC 3.2.1.28
   Water + Trehalose -> 2 D-glucose  (cytosol)
   Genes: HMPREF9726_RS11955

Genes: HMPREF9726_RS05485, HMPREF9726_RS05610, HMPREF9726_RS01885, HMPREF9726_RS11955

Subsystem: Starch and sucrose metabolism